# Riboflavin metabolism - Bacillus nitratireducens
KEGG pathway bnt00740
Organism: Bacillus nitratireducens (Prokaryotes > Bacteria > Bacilli > Bacillus)
Derived from the reference map by orthology, which does not show that the pathway is active here.
Class: Metabolism > Metabolism of cofactors and vitamins

## Riboflavin biosynthesis, plants and bacteria, GTP => riboflavin/FMN/FAD (module M00125, complete in this genome)
1) GTP => 2,5-Diamino-6-(5-phospho-D-ribosylamino)pyrimidin-4(3H)-one. GTP + 4 H2O <=> Formate + 2,5-Diamino-6-(5-phospho-D-ribosylamino)pyrimidin-4(3H)-one + 2 Orthophosphate (R00425, EC 3.5.4.25). Catalysed by 3,4-dihydroxy 2-butanone 4-phosphate synthase / GTP cyclohydrolase II: ribBA (GSN03_19520).
2) 2,5-Diamino-6-(5-phospho-D-ribosylamino)pyrimidin-4(3H)-one => 5-Amino-6-(5'-phosphoribosylamino)uracil. 2,5-Diamino-6-(5-phospho-D-ribosylamino)pyrimidin-4(3H)-one + H2O <=> 5-Amino-6-(5'-phosphoribosylamino)uracil + Ammonia (R03459, EC 3.5.4.26). Catalysed by diaminohydroxyphosphoribosylaminopyrimidine deaminase / 5-amino-6-(5-phosphoribosylamino)uracil reductase: ribD (GSN03_19510).
3) 5-Amino-6-(5'-phosphoribosylamino)uracil => 5-Amino-6-(5'-phospho-D-ribitylamino)uracil. 5-Amino-6-(5'-phospho-D-ribitylamino)uracil + NADP+ <=> 5-Amino-6-(5'-phosphoribosylamino)uracil + NADPH + H+ (R03458, EC 1.1.1.193). Catalysed by diaminohydroxyphosphoribosylaminopyrimidine deaminase / 5-amino-6-(5-phosphoribosylamino)uracil reductase: ribD.
4) 5-Amino-6-(5'-phospho-D-ribitylamino)uracil => 5-Amino-6-(1-D-ribitylamino)uracil. 5-Amino-6-(5'-phospho-D-ribitylamino)uracil + H2O <=> 5-Amino-6-(1-D-ribitylamino)uracil + Orthophosphate (R07280, EC 3.1.3.104). Catalysed by 5-amino-6-(5-phospho-D-ribitylamino)uracil phosphatase: GSN03_06000.
5) New starting compound: D-Ribulose 5-phosphate => L-3,4-Dihydroxybutan-2-one 4-phosphate. D-Ribulose 5-phosphate <=> L-3,4-Dihydroxybutan-2-one 4-phosphate + Formate (R07281, EC 4.1.99.12). Catalysed by 3,4-dihydroxy 2-butanone 4-phosphate synthase / GTP cyclohydrolase II: ribBA.
6) 5-Amino-6-(1-D-ribitylamino)uracil + L-3,4-Dihydroxybutan-2-one 4-phosphate => 6,7-Dimethyl-8-(D-ribityl)lumazine. 5-Amino-6-(1-D-ribitylamino)uracil + L-3,4-Dihydroxybutan-2-one 4-phosphate <=> 6,7-Dimethyl-8-(D-ribityl)lumazine + 2 H2O + Orthophosphate (R04457, EC 2.5.1.78). Catalysed by 6,7-dimethyl-8-ribityllumazine synthase: ribH (GSN03_19525).
7) 6,7-Dimethyl-8-(D-ribityl)lumazine => Riboflavin. 2 6,7-Dimethyl-8-(D-ribityl)lumazine <=> Riboflavin + 5-Amino-6-(1-D-ribitylamino)uracil (R00066, EC 2.5.1.9). Catalysed by riboflavin synthase: ribE (GSN03_19515).
8) Riboflavin => FMN. ATP + Riboflavin <=> ADP + FMN (R00549, EC 2.7.1.26). Catalysed by riboflavin kinase / FMN adenylyltransferase: GSN03_10115, ribF (GSN03_17975).
9) FMN => FAD. ATP + FMN <=> Diphosphate + FAD (R00161, EC 2.7.7.2). Catalysed by riboflavin kinase / FMN adenylyltransferase: GSN03_10115, ribF.

## Further reactions
- FMN => Reduced FMN. Reduced FMN + NADP+ <=> FMN + NADPH + H+ (R05706, EC 1.5.1.38). Catalysed by FMN reductase (NADPH): nfsA (GSN03_08190).
- Dimethylallyl diphosphate => Dimethylallyl phosphate. Dimethylallyl diphosphate + H2O <=> Dimethylallyl phosphate + Orthophosphate (R12896, EC 3.6.1.-). Catalysed by ADP-ribose diphosphatase: GSN03_19425.
- Prenol => Dimethylallyl phosphate. Prenol + ATP <=> Dimethylallyl phosphate + ADP (R12897, EC 2.7.1.-). Catalysed by hydroxyethylthiazole kinase: thiM (GSN03_02070).

## Modules complete in this genome
- Riboflavin biosynthesis, plants and bacteria, GTP => riboflavin/FMN/FAD (M00125)
